# RNA processing > organelle machinery > pre-mRNA splicing > mitochondrial RNA splicing > splicing factor (ABO5)

Organism: Magnolia biondii
Source: MapMan bin assignment (PLAZA 5.0)

Genes assigned to this bin (1):
- MBI04_g06993_MAGBIO

Identifier: 16.11.4.2.3
Parent bin: RNA processing > organelle machinery > pre-mRNA splicing > mitochondrial RNA splicing
